Gut microbiome atlas model msp_1172: Inositol phosphate metabolism
Organism: unclassified Christensenellaceae-Catabacteriaceae (metagenomic species pangenome msp_1172)
4 reactions.
The model file names no subsystems; reactions are grouped by the subsystem or pathway that their identifiers have in BiGG, VMH, KEGG or MetaCyc, so a group may be only a fragment of its pathway.

- H2O + Inositol 1-phosphate → Phosphate + H+ + L-Inositol in the cytosol. myo-Inositol 1-phosphate phosphahydrolase (EC 3.1.3.25), no gene assigned.
- H2O + Inositol 4-phosphate → Phosphate + H+ + L-Inositol in the cytosol. myo-Inositol 4-phosphate phosphahydrolase (EC 3.1.3.25), no gene assigned.
- 2-Inosose → H2O + DKDI in the cytosol. 2,4,6/3,5-Pentahydroxycyclohexanone hydro-lyase (EC 4.2.1.44), no gene assigned.
- ATP + 1-Phosphatidyl-myo-inositol → ADP + Phosphatidylinositol 4-phosphate in the cytosol. ATP:1-Phosphatidyl-1D-myo-inositol 4-phosphotransferase (EC 2.7.1.67), no gene assigned.